Pathway: Lysine degradation - Candidatus Riesia sp. GBBU
KEGG pathway rig00310
Organism: Candidatus Riesia sp. GBBU (Prokaryotes > Bacteria > Enterobacteria > Riesia)
The steps and any description are KEGG's general ones. This genome's genes are matched to them by orthology.
Only part of this genome's gene assignments is listed here.
Class: Metabolism > Amino acid metabolism

[Reactions]
Enzyme N6-(dihydrolipoyl)lysine => Enzyme N6-(lipoyl)lysine. Enzyme N6-(dihydrolipoyl)lysine + NAD+ <=> Enzyme N6-(lipoyl)lysine + NADH + H+ (R07618, EC 1.8.1.4). Catalysed by dihydrolipoyl dehydrogenase: AOQ88_00325.
